MapMan bin: Protein modification > lipidation > glycophosphatidylinositol (GPI) anchor addition > GPI pre-assembly > GPI N-acetylglucosamine transferase complex
Species: Lotus japonicus
Database: MapMan bin assignment (MapMan store resource 543)
Identifier: 18.3.4.1.1
Parent bin: Protein modification > lipidation > glycophosphatidylinositol (GPI) anchor addition > GPI pre-assembly
Child terms with annotated genes: Protein modification > lipidation > glycophosphatidylinositol (GPI) anchor addition > GPI pre-assembly > GPI N-acetylglucosamine transferase complex > component PIG-A (1); Protein modification > lipidation > glycophosphatidylinositol (GPI) anchor addition > GPI pre-assembly > GPI N-acetylglucosamine transferase complex > component PIG-C (1); Protein modification > lipidation > glycophosphatidylinositol (GPI) anchor addition > GPI pre-assembly > GPI N-acetylglucosamine transferase complex > component PIG-H (1); Protein modification > lipidation > glycophosphatidylinositol (GPI) anchor addition > GPI pre-assembly > GPI N-acetylglucosamine transferase complex > component PIG-P (2); Protein modification > lipidation > glycophosphatidylinositol (GPI) anchor addition > GPI pre-assembly > GPI N-acetylglucosamine transferase complex > component PIG-Q (1)

Protein modification > lipidation > glycophosphatidylinositol (GPI) anchor addition > GPI pre-assembly > GPI N-acetylglucosamine transferase complex > component PIG-A (1):
lotjagi3g1v0166500

Protein modification > lipidation > glycophosphatidylinositol (GPI) anchor addition > GPI pre-assembly > GPI N-acetylglucosamine transferase complex > component PIG-C (1):
lotjagi3g1v0103000

Protein modification > lipidation > glycophosphatidylinositol (GPI) anchor addition > GPI pre-assembly > GPI N-acetylglucosamine transferase complex > component PIG-H (1):
- lotjagi2g1v0354600

Protein modification > lipidation > glycophosphatidylinositol (GPI) anchor addition > GPI pre-assembly > GPI N-acetylglucosamine transferase complex > component PIG-P (2):
- lotjagi3g1v0496300
- lotjagi3g1v0520600

Protein modification > lipidation > glycophosphatidylinositol (GPI) anchor addition > GPI pre-assembly > GPI N-acetylglucosamine transferase complex > component PIG-Q (1):
- lotjagi1g1v0668600
